# Secondary metabolism > phenolics > flavonoid biosynthesis > polyketide/acetate pathway

Organism: Beta vulgaris subsp. vulgaris
Source: MapMan bin assignment (MapMan store resource 534)

Secondary metabolism > phenolics > flavonoid biosynthesis > polyketide/acetate pathway > enoyl-CoA hydratase (ECH) (1):
bv9_204130_odxp

Secondary metabolism > phenolics > flavonoid biosynthesis > polyketide/acetate pathway > hydroxyacyl-CoA dehydrogenase (HCD) (1):
bv4_074550_yxcm

Secondary metabolism > phenolics > flavonoid biosynthesis > polyketide/acetate pathway > 3-ketoacyl-CoA thiolase (KAT) (2):
bv7_178220_dkoc, bv7_167140_uxow

Secondary metabolism > phenolics > flavonoid biosynthesis > polyketide/acetate pathway > acetyl-CoA carboxylase (ACC) (1):
bv1_012740_mcix

Identifier: 9.2.2.1
Parent bin: Secondary metabolism > phenolics > flavonoid biosynthesis
Child terms with annotated genes: Secondary metabolism > phenolics > flavonoid biosynthesis > polyketide/acetate pathway > enoyl-CoA hydratase (ECH) (1); Secondary metabolism > phenolics > flavonoid biosynthesis > polyketide/acetate pathway > hydroxyacyl-CoA dehydrogenase (HCD) (1); Secondary metabolism > phenolics > flavonoid biosynthesis > polyketide/acetate pathway > 3-ketoacyl-CoA thiolase (KAT) (2); Secondary metabolism > phenolics > flavonoid biosynthesis > polyketide/acetate pathway > acetyl-CoA carboxylase (ACC) (1)
